# Cyanoamino acid metabolism - Siccibacter colletis
KEGG pathway scol00460
Organism: Siccibacter colletis (Prokaryotes > Bacteria > Enterobacteria > Siccibacter)
Genes are placed on KEGG's reference pathway by orthology. The organism may not use every step.
Class: Metabolism > Metabolism of other amino acids

## Reactions
  L-Aspartate => L-Asparagine. ATP + L-Aspartate + Ammonia <=> AMP + Diphosphate + L-Asparagine (R00483, EC 6.3.1.1). Catalysed by aspartate--ammonia ligase: asnA (KFZ77_19255).
  L-Asparagine => L-Aspartate. L-Asparagine + H2O <=> L-Aspartate + Ammonia (R00485, EC 3.5.1.1). Catalysed by L-asparaginase: ansA (KFZ77_07785); L-asparaginase / beta-aspartyl-peptidase: KFZ77_06215.
  3-Cyano-L-alanine => gamma-Glutamyl-beta-cyanoalanine. 3-Cyano-L-alanine + L-Glutamate <=> gamma-Glutamyl-beta-cyanoalanine + H2O (R03970, EC 2.3.2.2). Catalysed by gamma-glutamyltranspeptidase / glutathione hydrolase: ggt (KFZ77_01215).
  3-Aminopropiononitrile => gamma-Glutamyl-beta-aminopropiononitrile. 3-Aminopropiononitrile + L-Glutamate <=> gamma-Glutamyl-beta-aminopropiononitrile + H2O (R03971, EC 2.3.2.2). Catalysed by gamma-glutamyltranspeptidase / glutathione hydrolase: ggt.
  Dhurrin => (S)-4-Hydroxymandelonitrile. Dhurrin + H2O <=> (S)-4-Hydroxymandelonitrile + beta-D-Glucose (R10035, EC 3.2.1.21). Catalysed by beta-glucosidase: bglX (KFZ77_13050).
  Glycine <=> L-Serine. 5,10-Methylenetetrahydrofolate + Glycine + H2O <=> Tetrahydrofolate + L-Serine (R00945, EC 2.1.2.1). Catalysed by glycine hydroxymethyltransferase: KFZ77_14445.
  Prunasin => Mandelonitrile. Prunasin + H2O <=> Mandelonitrile + D-Glucose (R02558, EC 3.2.1.21). Catalysed by beta-glucosidase: bglX.
  Amygdalin => Prunasin. Prunasin + D-Glucose <=> Amygdalin + H2O (R02985, EC 3.2.1.21). Catalysed by beta-glucosidase: bglX.
  Lotaustralin => (2R)-2-Hydroxy-2-methylbutanenitrile. Lotaustralin + H2O <=> (2R)-2-Hydroxy-2-methylbutanenitrile + beta-D-Glucose (R10039, EC 3.2.1.21). Catalysed by beta-glucosidase: bglX.
  Linamarin => Acetone cyanohydrin. Linamarin + H2O <=> Acetone cyanohydrin + beta-D-Glucose (R10040, EC 3.2.1.21). Catalysed by beta-glucosidase: bglX.
